Streptomycin biosynthesis - Corynebacterium auris
KEGG pathway caui00521
Organism: Corynebacterium auris (Prokaryotes > Bacteria > Actinomycetota > Corynebacterium)
The steps and any description are KEGG's general ones. This genome's genes are matched to them by orthology.
Only part of this genome's gene assignments is listed here.
Class: Metabolism > Biosynthesis of other secondary metabolites

dTDP-L-Rha biosynthesis, Glc-1P => dTDP-L-Rha (module M00793, complete in this genome)
1) D-Glucose 1-phosphate => dTDP-glucose. dTTP + D-Glucose 1-phosphate <=> Diphosphate + dTDP-glucose (R02328, EC 2.7.7.24). Catalysed by glucose-1-phosphate thymidylyltransferase: rmlA1 (CAURIS_01200).
2) dTDP-glucose => dTDP-4-oxo-6-deoxy-D-glucose. dTDP-glucose <=> dTDP-4-oxo-6-deoxy-D-glucose + H2O (R06513, EC 4.2.1.46). Catalysed by dTDP-glucose 4,6-dehydratase: rmlB (CAURIS_01280).
3) dTDP-4-oxo-6-deoxy-D-glucose <=> dTDP-4-dehydro-beta-L-rhamnose (R06514, EC 5.1.3.13). Catalysed by dTDP-4-dehydrorhamnose 3,5-epimerase/reductase: rmlD (CAURIS_01205).
4) dTDP-4-dehydro-beta-L-rhamnose => dTDP-L-rhamnose. dTDP-L-rhamnose + NADP+ <=> dTDP-4-dehydro-beta-L-rhamnose + NADPH + H+ (R02777, EC 1.1.1.133). Catalysed by dTDP-4-dehydrorhamnose 3,5-epimerase/reductase: rmlD.

Further reactions
* D-Glucose 1-phosphate <=> D-Glucose 6-phosphate (R08639, EC 5.4.2.2). Catalysed by phosphoglucomutase: pgm (CAURIS_09060).
* D-Glucose 6-phosphate <=> 1D-myo-Inositol 3-phosphate (R07324, EC 5.5.1.4). Catalysed by myo-inositol-1-phosphate synthase: ino1 (CAURIS_03815).
* 1D-myo-Inositol 3-phosphate => myo-Inositol. 1D-myo-Inositol 3-phosphate + H2O <=> myo-Inositol + Orthophosphate (R01187, EC 3.1.3.25). Catalysed by myo-inositol-1(or 4)-monophosphatase: suhB2 (CAURIS_06550), impA (CAURIS_07305).
* D-Glucose => D-Glucose 6-phosphate. ATP + D-Glucose <=> ADP + D-Glucose 6-phosphate (R00299, EC 2.7.1.2). Catalysed by glucokinase: nanK (CAURIS_06700), glkA (CAURIS_07625).

Modules complete in this genome
* dTDP-L-Rha biosynthesis, Glc-1P => dTDP-L-Rha (M00793)
